LPS lipid A biosynthesis in Paenactinomyces guangxiensis

Class: Bacterial outer membrane biogenesis. Proteins placed by automatic annotation (unreviewed entries).

Member: UDP-N-acetylglucosamine diphosphorylase (EC 2.7.7.23); glucosamine-1-phosphate N-acetyltransferase (EC 2.3.1.157). Genes: glmU (H1191_16145, A0A7W1WTR5)
  N-acetyl-alpha-D-glucosamine 1-phosphate + UTP + H(+) = UDP-N-acetyl-alpha-D-glucosamine + diphosphate [RHEA:13509]
  alpha-D-glucosamine 1-phosphate + acetyl-CoA = N-acetyl-alpha-D-glucosamine 1-phosphate + CoA + H(+) [RHEA:13725]
